MapMan bin: Cell wall organisation > cell wall proteins > hydroxyproline-rich glycoprotein activities > arabinogalactan-protein activities > arabinogalactan protein glycosylation > hydroxyproline-O-galactosyltransferase (HPGT)
Species: Cucumis sativus L.
Database: MapMan bin assignment (PLAZA 5.0)
Identifier: 21.4.1.1.5.2
Parent bin: Cell wall organisation > cell wall proteins > hydroxyproline-rich glycoprotein activities > arabinogalactan-protein activities > arabinogalactan protein glycosylation

Genes assigned to this bin (2):
- CsaV3_5G000790
- CsaV3_2G032210
